Organism: Salvia bowleyana
Source: MapMan bin assignment (PLAZA 5.0)

Control (93):
SalBow1G1108, SalBow1G1286, SalBow1G1745, SalBow1G2356, SalBow1G2563, SalBow1G3310, SalBow1G5196, SalBow1G5464, SalBow1G7844, SalBow2G0005, SalBow2G0155, SalBow2G0230, SalBow2G0632, SalBow2G0652, SalBow2G1038, SalBow2G1453, SalBow2G2421, SalBow2G2494, SalBow2G2791, SalBow2G2844, SalBow2G3137, SalBow2G3154, SalBow2G3493, SalBow3G0394, SalBow3G1293,
SalBow3G1472, SalBow3G1761, SalBow3G1956, SalBow3G2287, SalBow3G2709, SalBow3G2807, SalBow3G4245, SalBow3G4516, SalBow4G0071, SalBow4G0215, SalBow4G0781, SalBow4G0878, SalBow4G1490, SalBow4G2630, SalBow4G2705, SalBow5G0568, SalBow5G1305, SalBow5G1424, SalBow5G1487, SalBow5G1649, SalBow5G3642, SalBow5G3903, SalBow5G4307, SalBow5G4622, SalBow5G4663,
SalBow5G4682, SalBow5G5210, SalBow5G5244, SalBow5G5514, SalBow5G5614, SalBow6G0224, SalBow6G0892, SalBow6G1481, SalBow6G1559, SalBow6G1569, SalBow6G1831, SalBow6G1975, SalBow6G2614, SalBow6G2825, SalBow6G3106, SalBow6G3590, SalBow6G4159, SalBow6G4709, SalBow6G5468, SalBow6G5575, SalBow6G5673, SalBow6G5817, SalBow6G5888, SalBow6G6271, SalBow6G7185,
SalBow7G0486, SalBow7G0803, SalBow7G1346, SalBow7G1378, SalBow7G1645, SalBow7G3295, SalBow7G3705, SalBow7G4306, SalBow7G4581, SalBow8G0238, SalBow8G0264, SalBow8G1608, SalBow8G1680, SalBow8G2033, SalBow8G3097, SalBow8G3288, SalBow8G4216, SalBow8G4435

DNA replication (76):
SalBow6G7179, SalBow6G5453, SalBow7G3112, SalBow3G1690, SalBow2G2012, SalBow5G1700, SalBow3G4359, SalBow1G5332, SalBow3G3950, SalBow2G1338, SalBow7G2997, SalBow6G5437, SalBow3G4106, SalBow6G6757, SalBow6G4052, SalBow6G3031, SalBow5G4755, SalBow2G2463, SalBow3G1953, SalBow6G3398, SalBow8G2736, SalBow6G2369, SalBow1G8365, SalBow2G0695, SalBow8G0594,
SalBow7G1322, SalBow5G3846, SalBow3G0618, SalBow5G3937, SalBow2G0618, SalBow4G0333, SalBow2G0319, SalBow1G5269, SalBow1G2578, SalBow5G5747, SalBow3G4427, SalBow8G1743, SalBow7G0673, SalBow8G4625, SalBow6G0197, SalBow8G2997, SalBow5G1258, SalBow2G2693, SalBow3G0615, SalBow6G4054, SalBow4G2907, SalBow6G1352, SalBow4G2456, SalBow2G2171, SalBow3G1958,
SalBow2G1152, SalBow7G1169, SalBow6G4955, SalBow2G1693, SalBow6G5745, SalBow3G0216, SalBow3G1232, SalBow2G2610, SalBow5G1665, SalBow8G0660, SalBow1G1193, SalBow2G1437, SalBow1G3741, SalBow6G0528, SalBow5G4639, SalBow7G2975, SalBow3G0225, SalBow1G0777, SalBow2G3045, SalBow5G2191, SalBow4G1032, SalBow8G4280, SalBow6G5526, SalBow8G2600, SalBow5G1818,
SalBow6G6368

Mitosis and meiosis (119):
SalBow7G0071, SalBow1G6604, SalBow6G2132, SalBow2G1545, SalBow6G5026, SalBow1G6812, SalBow1G4471, SalBow2G1003, SalBow3G2371, SalBow1G6981, SalBow7G3717, SalBow1G8649, SalBow7G2237, SalBow6G5526, SalBow5G0795, SalBow1G8065, SalBow6G0285, SalBow2G1212, SalBow2G3559, SalBow2G2741, SalBow3G1147, SalBow8G0828, SalBow1G6091, SalBow7G0115, SalBow1G3972,
SalBow5G2990, SalBow4G3151, SalBow5G2378, SalBow1G4412, SalBow6G6289, SalBow5G4900, SalBow5G2999, SalBow3G1191, SalBow5G4570, SalBow3G1227, SalBow1G3128, SalBow8G0162, SalBow5G0318, SalBow8G5054, SalBow4G2752, SalBow5G0042, SalBow4G0223, SalBow6G3355, SalBow7G3984, SalBow3G3794, SalBow6G5235, SalBow7G2844, SalBow1G5941, SalBow5G0732, SalBow5G0770,
SalBow7G0271, SalBow5G5288, SalBow1G6809, SalBow7G0885, SalBow7G2446, SalBow1G8421, SalBow2G2451, SalBow1G6493, SalBow1G3587, SalBow3G1176, SalBow7G0840, SalBow1G5228, SalBow7G4726, SalBow3G2017, SalBow7G0970, SalBow1G1528, SalBow3G4207, SalBow2G2989, SalBow7G1646, SalBow7G0426, SalBow1G6855, SalBow2G1648, SalBow6G2808, SalBow7G4055, SalBow8G1483,
SalBow6G3374, SalBow3G2688, SalBow5G1296, SalBow3G4109, SalBow4G0651, SalBow5G5260, SalBow1G4268, SalBow3G0067, SalBow5G2484, SalBow8G4876, SalBow3G2802, SalBow4G3010, SalBow3G2312, SalBow1G5735, SalBow7G0940, SalBow6G1355, SalBow4G2278, SalBow3G2138, SalBow1G2783, SalBow8G1297, SalBow4G2846, SalBow3G2597, SalBow7G1078, SalBow5G1882, SalBow7G1126,
SalBow7G2072, SalBow2G1610, SalBow8G4071, SalBow8G2382, SalBow3G0652, SalBow7G0338, SalBow4G1821, SalBow1G3435, SalBow3G4427, SalBow1G2756, SalBow4G0692, SalBow1G3448, SalBow8G3203, SalBow2G2431, SalBow6G5056, SalBow5G2177, SalBow4G0341, SalBow7G0080, SalBow8G1580

Cytokinesis (78):
SalBow1G4948, SalBow1G3666, SalBow2G2189, SalBow2G0020, SalBow6G6785, SalBow1G3956, SalBow6G5501, SalBow1G3469, SalBow5G2410, SalBow3G3721, SalBow4G0586, SalBow4G0112, SalBow8G4576, SalBow8G4030, SalBow3G2899, SalBow8G2753, SalBow8G4326, SalBow3G4019, SalBow7G0348, SalBow3G2435, SalBow3G1324, SalBow6G5829, SalBow5G5345, SalBow6G0687, SalBow1G5776,
SalBow5G5211, SalBow7G1019, SalBow5G4315, SalBow8G3229, SalBow5G2459, SalBow4G2565, SalBow1G1646, SalBow6G2770, SalBow4G0666, SalBow1G6387, SalBow3G4161, SalBow3G1330, SalBow5G3088, SalBow1G6495, SalBow5G5428, SalBow5G2879, SalBow8G1388, SalBow4G2063, SalBow7G4614, SalBow2G1400, SalBow2G2824, SalBow6G6761, SalBow8G4752, SalBow6G3063, SalBow1G5477,
SalBow1G0566, SalBow6G7010, SalBow7G1707, SalBow6G2531, SalBow2G2962, SalBow3G1674, SalBow8G0276, SalBow8G4377, SalBow6G3733, SalBow5G1693, SalBow3G4117, SalBow5G4209, SalBow4G2337, SalBow5G3146, SalBow4G1338, SalBow8G3520, SalBow2G0246, SalBow3G0028, SalBow1G3500, SalBow8G3841, SalBow8G2594, SalBow1G4846, SalBow4G1705, SalBow8G2986, SalBow5G0241,
SalBow1G8326, SalBow7G3380, SalBow5G2804

Organellar DNA replication (30):
SalBow6G4103, SalBow6G1600, SalBow2G0512, SalBow6G5823, SalBow3G4550, SalBow8G3164, SalBow4G2980, SalBow8G4798, SalBow6G4470, SalBow3G0591, SalBow8G0010, SalBow1G6309, SalBow4G0369, SalBow8G3693, SalBow1G4849, SalBow4G2938, SalBow7G1391, SalBow7G4031, SalBow1G3552, SalBow8G1512, SalBow7G0772, SalBow2G2216, SalBow3G0546, SalBow2G1072, SalBow6G4342,
SalBow6G2483, SalBow7G4741, SalBow3G0049, SalBow7G3304, SalBow8G5524

Organelle division (33):
SalBow3G3875 SalBow7G0110 SalBow4G0282 SalBow5G0499 SalBow2G2705 SalBow2G0402 SalBow6G0447 SalBow6G5015 SalBow6G0539 SalBow6G6969 SalBow2G1914 SalBow1G1061 SalBow1G4020 SalBow3G1564 SalBow5G5067 SalBow3G2302 SalBow5G4224 SalBow6G2648 SalBow5G2899 SalBow1G6640 SalBow6G0885 SalBow8G2368 SalBow7G2606 SalBow6G2637 SalBow5G5471
SalBow7G3869 SalBow7G0429 SalBow5G1047 SalBow3G0388 SalBow3G3045 SalBow5G3030 SalBow4G2978 SalBow5G0881

Germline development (12):
SalBow6G0754, SalBow5G5004, SalBow5G1578, SalBow1G3878, SalBow3G2979, SalBow5G1338, SalBow1G6288, SalBow7G4086, SalBow2G1933, SalBow5G1575, SalBow7G2484, SalBow4G2398

MapMan bin: Cell cycle organisation
Identifier: 13
Child terms with annotated genes: Cell cycle organisation > cell cycle control (93); Cell cycle organisation > DNA replication (76); Cell cycle organisation > mitosis and meiosis (119); Cell cycle organisation > cytokinesis (78); Cell cycle organisation > organellar DNA replication (30); Cell cycle organisation > organelle division (33); Cell cycle organisation > germline development (12)
